Asparagine biosynthesis in Prescottella equi DSSKP-R-001

Genome GCF_003013675.1 (Actinomycetota); 1 of 2 orthologous groups present.

- AsnB, Asparagine synthetase B (glutamine-hydrolyzing) (COG0367; EC 6.3.5.4): C7H75_RS02310 (WP_106850899.1, 594 aa), C7H75_RS14935 (WP_106851529.1, 641 aa)
Not found in this genome: AsnA (COG2502)
